Methylglyoxal degradation in Aptenodytes patagonicus

Class: Secondary metabolite metabolism. Proteins placed by automatic annotation (unreviewed entries).

Sub-pathway: (R)-lactate from methylglyoxal
Step 1 of 2: lactoylglutathione lyase (EC 4.4.1.5). Genes: Glo1 (FQA23_0000953, A0A8J4PAT6)
  (R)-S-lactoylglutathione = methylglyoxal + glutathione [RHEA:19069]
